One subsystem of Gut microbiome atlas model msp_1267, a genome-scale metabolic model of unclassified Ruminococcaceae (metagenomic species pangenome msp_1267): 3 reactions.
The model file names no subsystems; reactions are grouped by the subsystem or pathway that their identifiers have in BiGG, VMH, KEGG or MetaCyc, so a group may be only a fragment of its pathway.

- H+ + H2CO3 ⇌ H2O + CO2 in the cytosol. Carbonic acid hydro-lyase (EC 4.2.1.1), no gene assigned.
- 2 H2O + R-CN ⇌ NH3 + Carboxylic acid in the cytosol. Nitrile aminohydrolase (EC 3.5.5.1, 3.5.5.2, 3.5.5.5, 3.5.5.7), no gene assigned.
- ADP + Carbamoylphosphate → ATP + H+ + Carbamate in the cytosol. ATP:carbamate phosphotransferase (EC 2.7.2.2), no gene assigned.

Subsystem: Nitrogen metabolism